Purine nucleoside salvage in Hallella multisaccharivorax DSM 17128

Class: Purine metabolism. Proteins placed by automatic annotation (unreviewed entries).

Other members. Genes: Premu_1697 (F8N5D7)
